# Streptomycin biosynthesis - Pseudoduganella albidiflava
KEGG pathway mali00521
Organism: Pseudoduganella albidiflava (Prokaryotes > Bacteria > Betaproteobacteria > Pseudoduganella)
Projected from a reference pathway through KEGG orthologs, so not all of it need apply to this organism.
Only part of this genome's gene assignments is listed here.
Class: Metabolism > Biosynthesis of other secondary metabolites

[dTDP-L-Rha biosynthesis, Glc-1P => dTDP-L-Rha (module M00793, complete in this genome)]
Step 1: D-Glucose 1-phosphate => dTDP-glucose. dTTP + D-Glucose 1-phosphate <=> Diphosphate + dTDP-glucose (R02328, EC 2.7.7.24). Catalysed by glucose-1-phosphate thymidylyltransferase: rfbA (EYF70_02345).
Step 2: dTDP-glucose => dTDP-4-oxo-6-deoxy-D-glucose. dTDP-glucose <=> dTDP-4-oxo-6-deoxy-D-glucose + H2O (R06513, EC 4.2.1.46). Catalysed by dTDP-glucose 4,6-dehydratase: rfbB (EYF70_02340).
Step 3: dTDP-4-oxo-6-deoxy-D-glucose <=> dTDP-4-dehydro-beta-L-rhamnose (R06514, EC 5.1.3.13). Catalysed by dTDP-4-dehydrorhamnose 3,5-epimerase: rfbC (EYF70_02350), rfbC (EYF70_30335).
Step 4: dTDP-4-dehydro-beta-L-rhamnose => dTDP-L-rhamnose. dTDP-L-rhamnose + NADP+ <=> dTDP-4-dehydro-beta-L-rhamnose + NADPH + H+ (R02777, EC 1.1.1.133). Catalysed by dTDP-4-dehydrorhamnose reductase: rfbD (EYF70_02355), EYF70_14830, EYF70_25370.

[Further reactions]
- D-Glucose 1-phosphate <=> D-Glucose 6-phosphate (R08639, EC 5.4.2.2). Catalysed by phosphomannomutase / phosphoglucomutase: EYF70_02370.
- D-Glucose => D-Glucose 6-phosphate. ATP + D-Glucose <=> ADP + D-Glucose 6-phosphate (R00299, EC 2.7.1.2). Catalysed by glucokinase: EYF70_03700, EYF70_22830.

[Modules complete in this genome]
- dTDP-L-Rha biosynthesis, Glc-1P => dTDP-L-Rha (M00793)
